Organism: Buttiauxella brennerae ATCC 51605. Proteins placed by automatic annotation (unreviewed entries).

Member: 2-dehydro-3-deoxy-phosphogluconate aldolase (EC 4.1.2.14); (4S)-4-hydroxy-2-oxoglutarate aldolase (EC 4.1.3.42). Genes: M975_2034 (A0A1B7IQW8)
  2-dehydro-3-deoxy-6-phospho-D-gluconate = D-glyceraldehyde 3-phosphate + pyruvate [RHEA:17089]
  (4S)-4-hydroxy-2-oxoglutarate = glyoxylate + pyruvate [RHEA:35639]

Pathway: glyoxylate and dicarboxylate metabolism (carbohydrate metabolism) in Buttiauxella brennerae ATCC 51605.
